Organism: Dactylococcopsis salina PCC 8305. Proteins placed by automatic annotation (unreviewed entries).

Sub-pathway: phenylpyruvate from prephenate
Step 1 of 1: prephenate dehydratase (EC 4.2.1.51). Genes: pheA (Dacsa_2892, K9YWZ2)
  prephenate + H(+) = 3-phenylpyruvate + CO2 + H2O [RHEA:21648]

Pathway: L-phenylalanine biosynthesis (amino-acid biosynthesis) in Dactylococcopsis salina PCC 8305.
